Lipoic acid metabolism - Pasteurella dagmatis
KEGG pathway pdag00785
Organism: Pasteurella dagmatis (Prokaryotes > Bacteria > other Gammaproteobacteria > Pasteurella)
The steps and any description are KEGG's general ones. This genome's genes are matched to them by orthology.
Class: Metabolism > Metabolism of cofactors and vitamins

Pyruvate oxidation, pyruvate => acetyl-CoA (module M00307, complete in this genome):
(1) Pyruvate + Thiamin diphosphate => 2-(alpha-Hydroxyethyl)thiamine diphosphate. Pyruvate + Thiamin diphosphate <=> 2-(alpha-Hydroxyethyl)thiamine diphosphate + CO2 (R00014, EC 1.2.4.1). Catalysed by pyruvate dehydrogenase E1 component: aceE (4362423_00571).
(2) 2-(alpha-Hydroxyethyl)thiamine diphosphate + Enzyme N6-(lipoyl)lysine <=> [Dihydrolipoyllysine-residue acetyltransferase] S-acetyldihydrolipoyllysine + Thiamin diphosphate (R03270, EC 1.2.4.1). Catalysed by pyruvate dehydrogenase E1 component: aceE.
(3) [Dihydrolipoyllysine-residue acetyltransferase] S-acetyldihydrolipoyllysine => Acetyl-CoA + Enzyme N6-(dihydrolipoyl)lysine. Acetyl-CoA + Enzyme N6-(dihydrolipoyl)lysine <=> CoA + [Dihydrolipoyllysine-residue acetyltransferase] S-acetyldihydrolipoyllysine (R02569, EC 2.3.1.12). Catalysed by pyruvate dehydrogenase E2 component (dihydrolipoyllysine-residue acetyltransferase): aceF (4362423_00572).
* Alternative to steps 1-3: Pyruvate => Acetyl-CoA. Pyruvate + CoA + NAD+ <=> Acetyl-CoA + CO2 + NADH + H+ (R00209, EC 1.2.1.104). Catalysed by pyruvate dehydrogenase E1 component: aceE; dihydrolipoyl dehydrogenase: lpd (4362423_00573); pyruvate dehydrogenase E2 component (dihydrolipoyllysine-residue acetyltransferase): aceF.
(4) Enzyme N6-(dihydrolipoyl)lysine <=> Enzyme N6-(lipoyl)lysine. Enzyme N6-(dihydrolipoyl)lysine + NAD+ <=> Enzyme N6-(lipoyl)lysine + NADH + H+ (R07618, EC 1.8.1.4). Catalysed by dihydrolipoyl dehydrogenase: lpd.

Lipoic acid biosynthesis, plants and bacteria, octanoyl-ACP => dihydrolipoyl-E2/H (module M00881, complete in this genome):
(1) Octanoyl-[acp] => [Lipoyl-carrier protein E2]-N6-octanoyl-L-lysine. Octanoyl-[acp] + Lipoyl-carrier protein E2 <=> [Lipoyl-carrier protein E2]-N6-octanoyl-L-lysine + Acyl-carrier protein (R12427, EC 2.3.1.181). Catalysed by lipoyl(octanoyl) transferase: lipB (4362423_00086).
(2) [Lipoyl-carrier protein E2]-N6-octanoyl-L-lysine => Enzyme N6-(dihydrolipoyl)lysine. [Lipoyl-carrier protein E2]-N6-octanoyl-L-lysine + [Fe-S] cluster scaffold protein carrying a [4Fe-4S]2+ cluster + 2 S-Adenosyl-L-methionine + 2 Reduced [2Fe-2S] ferredoxin + 8 H+ <=> Enzyme N6-(dihydrolipoyl)lysine + [Fe-S] cluster scaffold protein + 2 Hydrogen sulfide + 4 Fe2+ + 2 L-Methionine + 2 5'-Deoxyadenosine + 2 Oxidized [2Fe-2S] ferredoxin (R12423, EC 2.8.1.8). Catalysed by lipoyl synthase: lipA (4362423_00087).
(3) From the substrate of step 1: Octanoyl-[acp] => [Glycine cleavage system H]-N6-octanoyl-L-lysine. Octanoyl-[acp] + Glycine cleavage system H <=> [Glycine cleavage system H]-N6-octanoyl-L-lysine + Acyl-carrier protein (R12428, EC 2.3.1.181). Catalysed by lipoyl(octanoyl) transferase: lipB.
(4) [Glycine cleavage system H]-N6-octanoyl-L-lysine => Dihydrolipoylprotein. [Glycine cleavage system H]-N6-octanoyl-L-lysine + [Fe-S] cluster scaffold protein carrying a [4Fe-4S]2+ cluster + 2 S-Adenosyl-L-methionine + 2 Reduced [2Fe-2S] ferredoxin + 8 H+ <=> Dihydrolipoylprotein + [Fe-S] cluster scaffold protein + 2 Hydrogen sulfide + 4 Fe2+ + 2 L-Methionine + 2 5'-Deoxyadenosine + 2 Oxidized [2Fe-2S] ferredoxin (R12424, EC 2.8.1.8). Catalysed by lipoyl synthase: lipA.

Further reactions:
* Dihydrolipoylprotein <=> Lipoylprotein. Dihydrolipoylprotein + NAD+ <=> Lipoylprotein + NADH + H+ (R03815, EC 1.8.1.4). Catalysed by dihydrolipoyl dehydrogenase: lpd.
* 2-Oxoglutarate + Thiamin diphosphate => 3-Carboxy-1-hydroxypropyl-ThPP. 2-Oxoglutarate + Thiamin diphosphate <=> 3-Carboxy-1-hydroxypropyl-ThPP + CO2 (R00621, EC 1.2.4.2). Catalysed by 2-oxoglutarate dehydrogenase E1 component: sucA (4362423_00900).
* 3-Carboxy-1-hydroxypropyl-ThPP + Enzyme N6-(lipoyl)lysine <=> [Dihydrolipoyllysine-residue succinyltransferase] S-succinyldihydrolipoyllysine + Thiamin diphosphate (R03316, EC 1.2.4.2). Catalysed by 2-oxoglutarate dehydrogenase E1 component: sucA.
* [Dihydrolipoyllysine-residue succinyltransferase] S-glutaryldihydrolipoyllysine => Enzyme N6-(dihydrolipoyl)lysine + Glutaryl-CoA. Glutaryl-CoA + Enzyme N6-(dihydrolipoyl)lysine <=> CoA + [Dihydrolipoyllysine-residue succinyltransferase] S-glutaryldihydrolipoyllysine (R02571, EC 2.3.1.61). Catalysed by 2-oxoglutarate dehydrogenase E2 component (dihydrolipoamide succinyltransferase): sucB (4362423_00899).
* [Dihydrolipoyllysine-residue succinyltransferase] S-succinyldihydrolipoyllysine => Succinyl-CoA + Enzyme N6-(dihydrolipoyl)lysine. Succinyl-CoA + Enzyme N6-(dihydrolipoyl)lysine <=> CoA + [Dihydrolipoyllysine-residue succinyltransferase] S-succinyldihydrolipoyllysine (R02570, EC 2.3.1.61). Catalysed by 2-oxoglutarate dehydrogenase E2 component (dihydrolipoamide succinyltransferase): sucB.

Modules complete in this genome:
* Pyruvate oxidation, pyruvate => acetyl-CoA (M00307)
* Lipoic acid biosynthesis, plants and bacteria, octanoyl-ACP => dihydrolipoyl-E2/H (M00881)
